Organism: Ipomoea batatas. Proteins placed by automatic annotation (unreviewed entries).

Sub-pathway: spermidine from putrescine
Step 1 of 1: spermidine synthase (EC 2.5.1.16). Genes: Spms (A0A060T280)
  S-adenosyl 3-(methylsulfanyl)propylamine + putrescine = S-methyl-5'-thioadenosine + spermidine + H(+) [RHEA:12721]

Pathway: spermidine biosynthesis (amine and polyamine biosynthesis) in Ipomoea batatas.
